UMP biosynthesis via de novo pathway in Lysobacter capsici AZ78

Class: Pyrimidine metabolism. Proteins placed by automatic annotation (unreviewed entries).

Sub-pathway: (S)-dihydroorotate from bicarbonate
Step 1 of 3: carbamoyl-phosphate synthase (glutamine-hydrolyzing) (EC 6.3.5.5); glutaminase (EC 3.5.1.2). Genes: carA (AZ78_0652, A0A108U5V7)
  hydrogencarbonate + L-glutamine + 2 ATP + H2O = carbamoyl phosphate + L-glutamate + 2 ADP + phosphate + 2 H(+) [RHEA:18633]
  L-glutamine + H2O = L-glutamate + NH4(+) [RHEA:15889]
Step 1 of 3: carbamoyl-phosphate synthase (glutamine-hydrolyzing) (EC 6.3.5.5); carbamoyl-phosphate synthase (ammonia) (EC 6.3.4.16). Genes: carB (AZ78_0649, A0A108U5T8)
  hydrogencarbonate + L-glutamine + 2 ATP + H2O = carbamoyl phosphate + L-glutamate + 2 ADP + phosphate + 2 H(+) [RHEA:18633]
  hydrogencarbonate + NH4(+) + 2 ATP = carbamoyl phosphate + 2 ADP + phosphate + 2 H(+) [RHEA:18029]
Step 2 of 3: aspartate carbamoyltransferase (EC 2.1.3.2). Genes: pyrB (AZ78_1769, A0A120AG89)
  carbamoyl phosphate + L-aspartate = N-carbamoyl-L-aspartate + phosphate + H(+) [RHEA:20013]

Sub-pathway: orotate from (S)-dihydroorotate (quinone route)
Step 1 of 1: dihydroorotate dehydrogenase (quinone) (EC 1.3.5.2). Genes: pyrD (AZ78_4930, A0A108U489)
  (S)-dihydroorotate + a quinone = orotate + a quinol [RHEA:30187]

Sub-pathway: UMP from orotate
Step 1 of 2: orotate phosphoribosyltransferase (EC 2.4.2.10). Genes: pyrE (AZ78_2606, A0A108U9J7)
  orotidine 5'-phosphate + diphosphate = orotate + 5-phospho-alpha-D-ribose 1-diphosphate [RHEA:10380]
Step 2 of 2: orotidine-5'-phosphate decarboxylase (EC 4.1.1.23). Genes: pyrF (AZ78_4215, A0A108UCI6)
  orotidine 5'-phosphate + H(+) = UMP + CO2 [RHEA:11596]
